A KEGG organism pathway
Organism: Taylorella equigenitalis 14/56 (Prokaryotes > Bacteria > Betaproteobacteria > Taylorella)
The steps and any description are KEGG's general ones. This genome's genes are matched to them by orthology.

[Reaction sequence 1 (genes listed for only part of it)]
1. D-Glyceraldehyde 3-phosphate + Pyruvate <=> 1-Deoxy-D-xylulose 5-phosphate. Pyruvate + D-Glyceraldehyde 3-phosphate <=> 1-Deoxy-D-xylulose 5-phosphate + CO2 (R05636, EC 2.2.1.7). Catalysed by 1-deoxy-D-xylulose-5-phosphate synthase: dxs (KUK_0229).
2. 1-Deoxy-D-xylulose 5-phosphate => 2-C-Methyl-D-erythritol 4-phosphate. 2-C-Methyl-D-erythritol 4-phosphate + NADP+ <=> 1-Deoxy-D-xylulose 5-phosphate + NADPH + H+ (R05688, EC 1.1.1.267). Catalysed by 1-deoxy-D-xylulose-5-phosphate reductoisomerase: dxr (KUK_0638).
3. 2-C-Methyl-D-erythritol 4-phosphate => 4-(Cytidine 5'-diphospho)-2-C-methyl-D-erythritol. 2-C-Methyl-D-erythritol 4-phosphate + CTP <=> 4-(Cytidine 5'-diphospho)-2-C-methyl-D-erythritol + Diphosphate (R05633, EC 2.7.7.60). Catalysed by 2-C-methyl-D-erythritol 4-phosphate cytidylyltransferase / 2-C-methyl-D-erythritol 2,4-cyclodiphosphate synthase: ispDF (KUK_0092).
4. 4-(Cytidine 5'-diphospho)-2-C-methyl-D-erythritol => 2-Phospho-4-(cytidine 5'-diphospho)-2-C-methyl-D-erythritol. 4-(Cytidine 5'-diphospho)-2-C-methyl-D-erythritol + ATP <=> 2-Phospho-4-(cytidine 5'-diphospho)-2-C-methyl-D-erythritol + ADP (R05634, EC 2.7.1.148). Catalysed by 4-diphosphocytidyl-2-C-methyl-D-erythritol kinase: ispE (KUK_0930).
5. 2-Phospho-4-(cytidine 5'-diphospho)-2-C-methyl-D-erythritol => 2-C-Methyl-D-erythritol 2,4-cyclodiphosphate. 2-Phospho-4-(cytidine 5'-diphospho)-2-C-methyl-D-erythritol <=> 2-C-Methyl-D-erythritol 2,4-cyclodiphosphate + CMP (R05637, EC 4.6.1.12). Catalysed by 2-C-methyl-D-erythritol 4-phosphate cytidylyltransferase / 2-C-methyl-D-erythritol 2,4-cyclodiphosphate synthase: ispDF.
6. 2-C-Methyl-D-erythritol 2,4-cyclodiphosphate => 1-Hydroxy-2-methyl-2-butenyl 4-diphosphate. 2-C-Methyl-D-erythritol 2,4-cyclodiphosphate + 2 Reduced ferredoxin <=> 1-Hydroxy-2-methyl-2-butenyl 4-diphosphate + H2O + 2 Oxidized ferredoxin (R08689, EC 1.17.7.1). Catalysed by (E)-4-hydroxy-3-methylbut-2-enyl-diphosphate synthase: ispG (KUK_1251). Alternatively: 1-Hydroxy-2-methyl-2-butenyl 4-diphosphate + H2O + Oxidized flavodoxin <=> 2-C-Methyl-D-erythritol 2,4-cyclodiphosphate + Reduced flavodoxin (R10859, EC 1.17.7.3). Catalysed by (E)-4-hydroxy-3-methylbut-2-enyl-diphosphate synthase: ispG.
7. 1-Hydroxy-2-methyl-2-butenyl 4-diphosphate => Isopentenyl diphosphate. 1-Hydroxy-2-methyl-2-butenyl 4-diphosphate + 2 Reduced ferredoxin + 2 H+ <=> Isopentenyl diphosphate + 2 Oxidized ferredoxin + H2O (R05884, EC 1.17.7.4). Catalysed by 4-hydroxy-3-methylbut-2-en-1-yl diphosphate reductase: ispH (KUK_0026).
8. Isopentenyl diphosphate <=> Dimethylallyl diphosphate. Reaction R01123. No gene is listed for this step.

[Reaction sequence 2 (genes listed for only part of it)]
1. Dimethylallyl diphosphate + Isopentenyl diphosphate => Geranyl diphosphate. Dimethylallyl diphosphate + Isopentenyl diphosphate <=> Diphosphate + Geranyl diphosphate (R01658, EC 2.5.1.1). Catalysed by farnesyl diphosphate synthase: ispA (KUK_0228).
2. Geranyl diphosphate + Isopentenyl diphosphate => trans,trans-Farnesyl diphosphate. Geranyl diphosphate + Isopentenyl diphosphate <=> Diphosphate + trans,trans-Farnesyl diphosphate (R02003, EC 2.5.1.10). Catalysed by farnesyl diphosphate synthase: ispA.
3. trans,trans-Farnesyl diphosphate + Isopentenyl diphosphate => Geranylgeranyl diphosphate. Reaction R02061. No gene is listed for this step.

[Further reactions]
  trans-Anhydromevalonate 5-phosphate => Isopentenyl phosphate. trans-Anhydromevalonate 5-phosphate <=> Isopentenyl phosphate + CO2 (R12895, EC 4.1.1.126). Catalysed by flavin prenyltransferase: KUK_1244.
  1-Hydroxy-2-methyl-2-butenyl 4-diphosphate => Dimethylallyl diphosphate. Dimethylallyl diphosphate + 2 Oxidized ferredoxin + H2O <=> 1-Hydroxy-2-methyl-2-butenyl 4-diphosphate + 2 Reduced ferredoxin + 2 H+ (R08210, EC 1.17.7.4). Catalysed by 4-hydroxy-3-methylbut-2-en-1-yl diphosphate reductase: ispH.
  trans,trans-Farnesyl diphosphate => di-trans,poly-cis-Undecaprenyl diphosphate. trans,trans-Farnesyl diphosphate + 8 Isopentenyl diphosphate <=> di-trans,poly-cis-Undecaprenyl diphosphate + 8 Diphosphate (R06447, EC 2.5.1.31). Catalysed by undecaprenyl diphosphate synthase: uppS (KUK_0636).
  trans,trans-Farnesyl diphosphate => all-trans-Octaprenyl diphosphate. trans,trans-Farnesyl diphosphate + 5 Isopentenyl diphosphate <=> all-trans-Octaprenyl diphosphate + 5 Diphosphate (R09248, EC 2.5.1.90). Catalysed by octaprenyl-diphosphate synthase: ispB (KUK_1454).

[Compounds on the reference map, across all species]
Pyruvate; Acetyl-CoA; D-Glyceraldehyde 3-phosphate; Isopentenyl diphosphate; Dimethylallyl diphosphate; Acetoacetyl-CoA; Geranyl diphosphate; Geranylgeranyl diphosphate; (S)-3-Hydroxy-3-methylglutaryl-CoA; (R)-Mevalonate; trans,trans-Farnesyl diphosphate; (R)-5-Phosphomevalonate; (2E,6E)-Farnesol; (R)-5-Diphosphomevalonate; all-trans-Hexaprenyl diphosphate; cis-1,4-Polyisoprene; 2-trans,6-trans-Farnesal; all-trans-Nonaprenyl diphosphate; all-trans-Octaprenyl diphosphate; all-trans-Heptaprenyl diphosphate; Protein C-terminal S-farnesyl-L-cysteine; di-trans,poly-cis-Undecaprenyl diphosphate; Protein C-terminal S-farnesyl-L-cysteine methyl ester; Phytyl diphosphate; ditrans,polycis-Polyprenyl diphosphate; Polyprenol; 2-C-Methyl-D-erythritol 4-phosphate; 4-(Cytidine 5'-diphospho)-2-C-methyl-D-erythritol; 2-Phospho-4-(cytidine 5'-diphospho)-2-C-methyl-D-erythritol; 1-Deoxy-D-xylulose 5-phosphate; 2-C-Methyl-D-erythritol 2,4-cyclodiphosphate; 1-Hydroxy-2-methyl-2-butenyl 4-diphosphate; Isoprene; 2-cis,6-trans-Farnesyl diphosphate; all-trans-Decaprenyl diphosphate; trans,octacis-Decaprenyl diphosphate; Farnesylcysteine; 2-cis,6-cis-Farnesyl diphosphate; tritrans,heptacis-Undecaprenyl diphosphate; trans,polycis-Polyprenyl diphosphate; S-Farnesyl protein; trans,trans-Farnesyl phosphate; Isopentenyl phosphate; (R)-Mevalonate 3-phosphate; (R)-Mevalonate 3,5-bisphosphate; trans-Anhydromevalonate 5-phosphate

This pathway is Terpenoid backbone biosynthesis - Taylorella equigenitalis 14/56.
KEGG pathway teg00900
Class: Metabolism > Metabolism of terpenoids and polyketides

Terpenoids, also known as isoprenoids, are a large class of natural products consisting of isoprene (C5) units. There are two biosynthetic pathways, the mevalonate pathway and the non-mevalonate pathway or the MEP/DOXP pathway, for the terpenoid building blocks: isopentenyl diphosphate (IPP) and dimethylallyl diphosphate (DMAPP). The action of prenyltransferases then generates higher-order building blocks: geranyl diphosphate (GPP), farsenyl diphosphate (FPP), and geranylgeranyl diphosphate (GGPP), which are the precursors of monoterpenoids (C10), sesquiterpenoids (C15), and diterpenoids (C20), respectively. Condensation of these building blocks gives rise to the precursors of sterols (C30) and carotenoids (C40). The MEP/DOXP pathway is absent in higher animals and fungi, but in green plants the MEP/DOXP and mevalonate pathways co-exist in separate cellular compartments. The MEP/DOXP pathway, operating in the plastids, is responsible for the formation of essential oil monoterpenes and linalyl acetate, some sesquiterpenes, diterpenes, and carotenoids and phytol. The mevalonate pathway, operating in the cytosol, gives rise to triterpenes, sterols, and most sesquiterpenes.

[Related pathways]
  Glycolysis / Gluconeogenesis; Ubiquinone and other terpenoid-quinone biosynthesis; Cysteine and methionine metabolism; Carotenoid biosynthesis
